Organism: Setaria viridis
Source: PlantRegMap
Method: promoter motif matches that lie in conserved elements or pass the FunTFBS conservation filter

Targets with a functional binding site (FunTFBS) (77):
Sevir.9G348200, Sevir.3G293300, Sevir.8G100800, Sevir.9G291400, Sevir.4G046200, Sevir.3G340500, Sevir.2G344900, Sevir.6G121800, Sevir.2G151800, Sevir.2G243400, Sevir.9G335400, Sevir.2G004900, Sevir.1G146200, Sevir.5G171700, Sevir.1G201900, Sevir.4G221900, Sevir.8G021900, Sevir.2G194900, Sevir.4G261700, Sevir.7G202700, Sevir.9G238200, Sevir.9G479800, Sevir.6G103200, Sevir.3G014300, Sevir.2G340700,
Sevir.2G231800, Sevir.3G205300, Sevir.2G233200, Sevir.3G116500, Sevir.6G125000, Sevir.1G357400, Sevir.5G451500, Sevir.2G343400, Sevir.4G000500, Sevir.3G356300, Sevir.7G004200, Sevir.7G298800, Sevir.1G250500, Sevir.5G038900, Sevir.2G364100, Sevir.8G202500, Sevir.4G181800, Sevir.8G038200, Sevir.3G125200, Sevir.2G089000, Sevir.9G023700, Sevir.5G110200, Sevir.5G170400, Sevir.5G222100, Sevir.5G115600,
Sevir.1G084500, Sevir.9G547300, Sevir.3G357100, Sevir.3G068900, Sevir.1G366200, Sevir.6G133300, Sevir.7G203000, Sevir.9G363600, Sevir.2G235600, Sevir.2G228400, Sevir.3G027700, Sevir.2G208400, Sevir.9G019200, Sevir.6G046800, Sevir.1G183400, Sevir.5G284800, Sevir.2G307200, Sevir.5G158100, Sevir.3G091100, Sevir.9G385000, Sevir.3G407000, Sevir.1G022700, Sevir.9G131000, Sevir.8G019600, Sevir.5G476900,
Sevir.3G405000, Sevir.6G019600

Targets with a motif in a conserved element (149):
Sevir.3G071700, Sevir.2G007900, Sevir.5G390800, Sevir.7G128800, Sevir.6G044500, Sevir.1G238400, Sevir.6G073000, Sevir.3G073300, Sevir.9G558600, Sevir.6G197300, Sevir.5G318000, Sevir.5G211200, Sevir.7G224300, Sevir.5G277200, Sevir.5G144400, Sevir.9G517700, Sevir.8G074300, Sevir.3G241200, Sevir.3G352500, Sevir.8G015600, Sevir.3G424700, Sevir.8G095300, Sevir.2G401400, Sevir.4G066700, Sevir.9G342300,
Sevir.7G112100, Sevir.4G137300, Sevir.1G067700, Sevir.5G447600, Sevir.3G383300, Sevir.7G197300, Sevir.5G396800, Sevir.2G250600, Sevir.5G159100, Sevir.6G203000, Sevir.3G029800, Sevir.9G564500, Sevir.9G254800, Sevir.9G582100, Sevir.9G437600, Sevir.2G107900, Sevir.9G534900, Sevir.7G071700, Sevir.9G191000, Sevir.1G286900, Sevir.9G235500, Sevir.3G127400, Sevir.3G172500, Sevir.5G181400, Sevir.9G286300,
Sevir.7G112700, Sevir.1G300800, Sevir.1G114100, Sevir.9G333700, Sevir.5G396900, Sevir.9G315700, Sevir.2G386900, Sevir.1G274400, Sevir.5G364200, Sevir.5G369500, Sevir.9G161100, Sevir.1G048500, Sevir.8G117800, Sevir.5G298200, Sevir.3G369100, Sevir.7G218900, Sevir.4G158100, Sevir.5G121500, Sevir.5G054300, Sevir.4G008000, Sevir.7G318300, Sevir.1G295800, Sevir.7G239000, Sevir.4G193700, Sevir.8G110600,
Sevir.6G145600, Sevir.6G082600, Sevir.9G339100, Sevir.9G344600, Sevir.1G172800, Sevir.5G145100, Sevir.2G312200, Sevir.5G124700, Sevir.4G265300, Sevir.1G283700, Sevir.4G254200, Sevir.2G419800, Sevir.3G420400, Sevir.2G246700, Sevir.4G230500, Sevir.9G522600, Sevir.4G082500, Sevir.3G145300, Sevir.9G075800, Sevir.5G274600, Sevir.2G287000, Sevir.5G105200, Sevir.5G068000, Sevir.7G234800, Sevir.3G068700,
Sevir.9G289500, Sevir.3G030100, Sevir.5G320400, Sevir.1G094900, Sevir.5G303700, Sevir.5G244100, Sevir.9G336500, Sevir.1G208600, Sevir.2G389300, Sevir.1G343200, Sevir.2G089200, Sevir.1G274000, Sevir.5G095000, Sevir.7G309900, Sevir.1G364900, Sevir.3G359800, Sevir.2G278000, Sevir.9G573200, Sevir.5G023200, Sevir.5G329600, Sevir.9G396100, Sevir.2G346700, Sevir.6G000600, Sevir.8G232100, Sevir.7G316300,
Sevir.9G493700, Sevir.7G338100, Sevir.5G292700, Sevir.7G114600, Sevir.3G105300, Sevir.6G050800, Sevir.7G184300, Sevir.8G184300, Sevir.9G439800, Sevir.3G426700, Sevir.3G090400, Sevir.7G276500, Sevir.2G348000, Sevir.3G203900, Sevir.7G041600, Sevir.9G145700, Sevir.7G238200, Sevir.1G020000, Sevir.8G117900, Sevir.9G265600, Sevir.3G282800, Sevir.6G166700, Sevir.7G316400, Sevir.7G004900

Regulon: Sevir.5G296800 targets
